Regulon: ORGLA09G0036000 targets (part 12 of 14)
Species: Oryza glaberrima
Database: PlantRegMap

Genes with the motif in their promoter, continued:
ORGLA08G0018900, ORGLA02G0278500, ORGLA01G0348700, ORGLA01G0026200, ORGLA04G0157600, ORGLA01G0296900, ORGLA06G0036400, EPlOGLG00000014254, EPlOGLG00000028646, ORGLA11G0029300, ORGLA01G0244000, EPlOGLG00000022195, ORGLA09G0130300, ORGLA05G0152800, ORGLA11G0005100, ORGLA07G0049600, ORGLA08G0144700, ORGLA02G0153400, EPlOGLG00000040077, ORGLA10G0101400, EPlOGLG00000039213, ORGLA02G0063800, EPlOGLG00000014756, ORGLA07G0102200, ORGLA06G0175100,
EPlOGLG00000037741, ORGLA01G0086200, ORGLA04G0254800, ORGLA11G0094900, ORGLA06G0207900, ORGLA07G0184600, EPlOGLG00000032721, ORGLA01G0392300, ORGLA12G0160000, ORGLA06G0168600, ORGLA07G0035800, ORGLA12G0181700, ORGLA04G0253400, EPlOGLG00000036209, ORGLA06G0201800, ORGLA08G0059200, ORGLA06G0055700, ORGLA12G0130000, ORGLA04G0252300, ORGLA06G0062700, EPlOGLG00000038187, ORGLA01G0413400, ORGLA06G0163500, ORGLA12G0107200, ORGLA12G0025200,
ORGLA07G0034000, ORGLA11G0210800, EPlOGLG00000025762, ORGLA01G0105500, ORGLA03G0026800, ORGLA01G0360300, EPlOGLG00000034003, ORGLA06G0146300, EPlOGLG00000027017, ORGLA01G0043100, ORGLA08G0053700, ORGLA07G0087800, ORGLA02G0254200, EPlOGLG00000031546, EPlOGLG00000041006, ORGLA01G0167800, ORGLA12G0152400, ORGLA07G0132700, ORGLA03G0302900, ORGLA11G0004200, ORGLA07G0006900, ORGLA09G0102500, ORGLA07G0232700, ORGLA02G0303900, ORGLA07G0006000,
ORGLA03G0080200, ORGLA12G0032400, ORGLA03G0104000, ORGLA05G0248400, ORGLA03G0183900, ORGLA03G0378500, ORGLA05G0204700, ORGLA08G0184000, ORGLA01G0005100, ORGLA03G0405700, ORGLA02G0205800, EPlOGLG00000029293, ORGLA12G0076300, ORGLA01G0135400, ORGLA07G0074100, ORGLA03G0075500, EPlOGLG00000031723, ORGLA08G0017700, EPlOGLG00000033810, ORGLA05G0166300, ORGLA08G0229300, EPlOGLG00000032812, ORGLA02G0291200, ORGLA03G0226000, ORGLA09G0056800,
ORGLA02G0016100, ORGLA04G0179100, ORGLA03G0303800, ORGLA06G0052000, EPlOGLG00000017773, ORGLA03G0207700, EPlOGLG00000007614, ORGLA07G0001800, ORGLA07G0063400, EPlOGLG00000028624, ORGLA06G0062400, ORGLA01G0098800, ORGLA06G0022500, ORGLA11G0037900, EPlOGLG00000027134, EPlOGLG00000018032, ORGLA04G0081100, EPlOGLG00000022852, ORGLA01G0155800, EPlOGLG00000019945, ORGLA02G0075700, EPlOGLG00000013369, ORGLA07G0244000, ORGLA10G0113300, ORGLA04G0246900,
ORGLA01G0041100, ORGLA03G0053400, ORGLA02G0210900, ORGLA07G0042200, ORGLA06G0006400, ORGLA06G0025300, ORGLA01G0029700, EPlOGLG00000020035, ORGLA01G0069200, ORGLA07G0024000, ORGLA12G0170100, ORGLA05G0129600, EPlOGLG00000001828, ORGLA05G0100600, ORGLA04G0072400, ORGLA07G0196900, EPlOGLG00000032234, ORGLA03G0201900, ORGLA04G0116800, ORGLA01G0383100, ORGLA09G0037200, ORGLA04G0231300, EPlOGLG00000023947, ORGLA01G0273600, ORGLA09G0010800,
ORGLA07G0242000, ORGLA02G0176300, ORGLA05G0218500, ORGLA06G0068200, ORGLA04G0150600, EPlOGLG00000035063, ORGLA04G0152000, ORGLA04G0155400, ORGLA06G0032100, EPlOGLG00000034438, ORGLA06G0209600, ORGLA03G0041300, ORGLA01G0083000, ORGLA12G0150900, ORGLA06G0289900, ORGLA03G0230100, ORGLA09G0170700, ORGLA02G0074500, ORGLA07G0158600, ORGLA10G0059800, ORGLA09G0039300, ORGLA07G0218700, ORGLA07G0182800, ORGLA02G0329900, EPlOGLG00000020224,
ORGLA06G0280500, ORGLA07G0118600, EPlOGLG00000018593, ORGLA01G0055700, ORGLA08G0005500, EPlOGLG00000033629, ORGLA10G0135900, ORGLA05G0213400, ORGLA01G0016300, ORGLA12G0154800, ORGLA09G0004900, EPlOGLG00000006448, ORGLA03G0152300, ORGLA06G0017600, ORGLA02G0109800, ORGLA11G0173700, EPlOGLG00000011326, ORGLA11G0199800, ORGLA06G0089000, ORGLA01G0135800, ORGLA04G0077800, EPlOGLG00000027065, ORGLA08G0229100, EPlOGLG00000026022, ORGLA05G0127500,
EPlOGLG00000020044, ORGLA11G0145000, ORGLA03G0133500, ORGLA07G0149400, ORGLA10G0030800, ORGLA05G0115200, ORGLA05G0120600, ORGLA01G0306400, ORGLA01G0293500, ORGLA02G0254600, EPlOGLG00000019412, ORGLA03G0025900, ORGLA02G0112100, ORGLA03G0045700, ORGLA01G0401600, EPlOGLG00000024982, ORGLA01G0170300, ORGLA11G0045300, ORGLA05G0112600, ORGLA12G0037100, EPlOGLG00000020121, ORGLA08G0118600, ORGLA01G0404400, ORGLA02G0192600, ORGLA09G0040700,
EPlOGLG00000010273, ORGLA03G0281000, ORGLA12G0057100, ORGLA01G0150300, ORGLA06G0301600, ORGLA04G0256600, ORGLA02G0204100, EPlOGLG00000017048, EPlOGLG00000022609, ORGLA01G0357800, ORGLA06G0200500, EPlOGLG00000016847, ORGLA04G0210500, EPlOGLG00000033987, ORGLA03G0197100, ORGLA01G0315300, ORGLA02G0113900, EPlOGLG00000012280, EPlOGLG00000033022, ORGLA06G0228000, ORGLA02G0284200, ORGLA10G0167600, ORGLA07G0047400, ORGLA07G0260200, ORGLA01G0055800,
EPlOGLG00000032232, ORGLA04G0118600, EPlOGLG00000019157, EPlOGLG00000014679, ORGLA05G0020200, ORGLA06G0110900, ORGLA11G0070100, ORGLA11G0124900, ORGLA03G0339600, EPlOGLG00000040540, ORGLA12G0028300, ORGLA03G0305900, ORGLA11G0206500, EPlOGLG00000011812, EPlOGLG00000009654, ORGLA01G0247000, EPlOGLG00000004952, EPlOGLG00000034279, ORGLA01G0387900, ORGLA08G0044900, ORGLA12G0172000, EPlOGLG00000023535, ORGLA11G0179200, EPlOGLG00000025430, EPlOGLG00000018503,
ORGLA01G0221000, ORGLA01G0047700, ORGLA02G0187200, EPlOGLG00000034423, ORGLA02G0085600, ORGLA02G0169700, ORGLA03G0201500, ORGLA09G0152200, ORGLA04G0249600, ORGLA02G0161200, ORGLA08G0164300, EPlOGLG00000002585, EPlOGLG00000029857, ORGLA11G0149200, ORGLA06G0139200, EPlOGLG00000033690, EPlOGLG00000002896, ORGLA05G0224500, ORGLA03G0082100, ORGLA01G0256200, ORGLA02G0034300, EPlOGLG00000019868, ORGLA03G0334400, EPlOGLG00000010410, ORGLA04G0255400,
ORGLA06G0301700, ORGLA11G0161900, ORGLA03G0207200, ORGLA07G0080100, ORGLA12G0154500, ORGLA04G0098800, ORGLA06G0235500, ORGLA03G0167000, ORGLA11G0151700, ORGLA01G0208900, EPlOGLG00000018869, ORGLA01G0071900, ORGLA02G0241400, ORGLA03G0105600, ORGLA07G0134200, ORGLA07G0101300, ORGLA08G0232200, EPlOGLG00000033606, ORGLA06G0095100, ORGLA12G0150800, ORGLA09G0020100, ORGLA09G0150200, ORGLA01G0279600, EPlOGLG00000001664, ORGLA06G0037200,
ORGLA12G0137500, ORGLA02G0257000, ORGLA10G0029100, ORGLA09G0059600, ORGLA10G0130000, ORGLA06G0036900, ORGLA02G0333000, ORGLA03G0332600, ORGLA08G0090900, ORGLA05G0097800, ORGLA03G0114900, ORGLA12G0028500, ORGLA11G0022400, EPlOGLG00000040601, ORGLA03G0318300, ORGLA06G0230800, ORGLA11G0136700, ORGLA05G0144300, ORGLA09G0169900, EPlOGLG00000021599, ORGLA03G0388200, ORGLA04G0189600, ORGLA06G0032800, ORGLA07G0199700, EPlOGLG00000033575,
EPlOGLG00000019973, ORGLA04G0235000, ORGLA03G0160600, ORGLA02G0196400, ORGLA02G0003000, EPlOGLG00000001679, ORGLA11G0091000, ORGLA04G0231800, ORGLA11G0175500, EPlOGLG00000032320, ORGLA10G0132100, EPlOGLG00000014896, EPlOGLG00000034190, ORGLA10G0025600, EPlOGLG00000012784, ORGLA08G0015200, EPlOGLG00000009320, EPlOGLG00000032319, ORGLA10G0132400, ORGLA07G0056400, ORGLA03G0123500, ORGLA04G0113900, ORGLA07G0149100, ORGLA01G0224700, ORGLA03G0052600,
ORGLA03G0061300, EPlOGLG00000028452, EPlOGLG00000020058, ORGLA02G0015600, ORGLA10G0061100, EPlOGLG00000028377, ORGLA01G0272100, ORGLA12G0106300, ORGLA09G0052800, ORGLA02G0359900, ORGLA03G0288800, ORGLA04G0014500, ORGLA01G0107400, ORGLA04G0103100, ORGLA01G0029800, EPlOGLG00000040014, ORGLA09G0163200, ORGLA01G0243900, ORGLA05G0014400, EPlOGLG00000012315, ORGLA03G0360300, ORGLA05G0118700, ORGLA08G0137600, ORGLA07G0008500, ORGLA06G0251700,
ORGLA09G0098300, ORGLA02G0281200, ORGLA05G0187600, ORGLA07G0194200, ORGLA02G0145100, ORGLA12G0165700, ORGLA02G0324800, ORGLA01G0337300, ORGLA01G0376000, EPlOGLG00000032240, ORGLA07G0253300, ORGLA03G0119500, ORGLA06G0021100, ORGLA10G0139200, ORGLA07G0255600, EPlOGLG00000031835, ORGLA06G0004800, ORGLA03G0191700, EPlOGLG00000007247, ORGLA03G0337500, ORGLA01G0107600, EPlOGLG00000011502, ORGLA07G0258200, ORGLA05G0005000, EPlOGLG00000001820,
ORGLA09G0028900, ORGLA08G0012100, ORGLA05G0155800, ORGLA11G0009800, ORGLA06G0162400, ORGLA02G0144100, ORGLA01G0160000, ORGLA08G0063500, EPlOGLG00000035625, ORGLA11G0048800, ORGLA07G0206400, ORGLA07G0001100, EPlOGLG00000030050, ORGLA02G0167700, ORGLA05G0073600, ORGLA11G0169500, ORGLA05G0035600, ORGLA07G0095600, ORGLA10G0014400, EPlOGLG00000036107, ORGLA08G0171100, ORGLA02G0237400, EPlOGLG00000028439, ORGLA11G0187800, ORGLA08G0118900,
ORGLA04G0262600, EPlOGLG00000019520, ORGLA05G0113500, ORGLA03G0088400, EPlOGLG00000033502, ORGLA06G0273600, ORGLA02G0013700, ORGLA09G0095900, EPlOGLG00000032692, ORGLA12G0072500, EPlOGLG00000011970, ORGLA02G0277300, ORGLA01G0065800, EPlOGLG00000030722, ORGLA01G0158000, ORGLA09G0100800, ORGLA07G0142700, ORGLA06G0079100, ORGLA07G0170300, ORGLA02G0296100, ORGLA11G0152800, EPlOGLG00000034080, ORGLA02G0197500, EPlOGLG00000011577, ORGLA09G0065500,
ORGLA04G0047700, ORGLA07G0249400, EPlOGLG00000018608, EPlOGLG00000010300, ORGLA07G0020600, EPlOGLG00000006215, ORGLA07G0143800, ORGLA04G0121800, ORGLA07G0015000, ORGLA09G0071200, ORGLA12G0170200, ORGLA11G0105300, ORGLA05G0010400, EPlOGLG00000034252, ORGLA08G0188100, ORGLA06G0077700, EPlOGLG00000025480, EPlOGLG00000023920, ORGLA03G0103600, ORGLA12G0163800, ORGLA03G0335200, ORGLA09G0058500, ORGLA11G0013500, ORGLA11G0166400, ORGLA10G0121700,
ORGLA08G0091300, ORGLA03G0411400, ORGLA12G0120200, ORGLA07G0266000, ORGLA02G0359700, ORGLA02G0174800, ORGLA08G0037200, ORGLA09G0078200, ORGLA10G0094700, EPlOGLG00000029750, ORGLA05G0208000, ORGLA05G0048500, ORGLA12G0098100, ORGLA06G0195300, ORGLA03G0037200, EPlOGLG00000035629, ORGLA01G0001900, ORGLA03G0186500, ORGLA05G0113800, ORGLA07G0112200, EPlOGLG00000017435, EPlOGLG00000041017, ORGLA02G0154000, ORGLA12G0183200, ORGLA03G0156900,
ORGLA07G0123600, ORGLA07G0163200, ORGLA05G0194000, ORGLA02G0253800, EPlOGLG00000013952, ORGLA03G0126200, EPlOGLG00000016964, EPlOGLG00000019305, ORGLA03G0381100, ORGLA04G0138400, ORGLA06G0195100, ORGLA12G0071600, ORGLA09G0100900, ORGLA02G0081400, EPlOGLG00000010967, ORGLA06G0208700, ORGLA08G0151600, ORGLA03G0068000, ORGLA01G0298000, ORGLA08G0139000, ORGLA03G0134000, ORGLA01G0211200, ORGLA06G0186500, ORGLA10G0101500, ORGLA07G0011900,
EPlOGLG00000003663, ORGLA04G0281800, ORGLA05G0046000, ORGLA07G0224500, ORGLA06G0195700, ORGLA07G0171600, EPlOGLG00000010980, EPlOGLG00000025452, ORGLA11G0120600, ORGLA06G0170000, ORGLA06G0231400, EPlOGLG00000034239, ORGLA09G0106100, ORGLA03G0161300, ORGLA03G0210800, ORGLA03G0080300, ORGLA09G0107500, ORGLA06G0177900, ORGLA06G0065000, ORGLA03G0201700, ORGLA03G0333600, EPlOGLG00000032811, ORGLA12G0149100, ORGLA09G0075400, ORGLA03G0364800,
ORGLA04G0002000, EPlOGLG00000001840, EPlOGLG00000032317, ORGLA04G0108800, ORGLA04G0260600, EPlOGLG00000019846, ORGLA02G0306100, ORGLA06G0223700, ORGLA03G0295900, ORGLA03G0323000, ORGLA06G0060300, EPlOGLG00000029935, ORGLA05G0150200, ORGLA12G0039500, ORGLA04G0246500, ORGLA04G0195400, ORGLA11G0118300, EPlOGLG00000022895, ORGLA08G0058200, EPlOGLG00000006253, ORGLA04G0135200, EPlOGLG00000001490, EPlOGLG00000035077, ORGLA06G0087400, ORGLA06G0186800,
ORGLA03G0147800, EPlOGLG00000040357, ORGLA09G0083900, ORGLA07G0188200, ORGLA08G0080400, EPlOGLG00000025447, ORGLA10G0023900, ORGLA06G0047000, EPlOGLG00000036817, ORGLA05G0173000, ORGLA01G0084000, ORGLA02G0168200, EPlOGLG00000030511, ORGLA06G0099600, ORGLA01G0096100, ORGLA04G0032000, ORGLA08G0180100, ORGLA06G0223800, ORGLA06G0174400, ORGLA03G0292500, EPlOGLG00000001598, ORGLA05G0057600, ORGLA05G0199900, ORGLA06G0255600, ORGLA10G0064800,
EPlOGLG00000026948, ORGLA05G0165200, ORGLA04G0134800, ORGLA02G0008900, ORGLA11G0028100, ORGLA06G0073200, ORGLA03G0024300, ORGLA04G0015400, ORGLA01G0242400, ORGLA01G0179500, ORGLA05G0232200, EPlOGLG00000022478, ORGLA01G0179000, ORGLA10G0109000, EPlOGLG00000016672, ORGLA09G0116000, ORGLA02G0029200, ORGLA06G0179500, ORGLA02G0229500, ORGLA11G0096400, ORGLA03G0310700, ORGLA08G0218400, ORGLA04G0252900, ORGLA07G0136700, ORGLA02G0060300,
ORGLA04G0175500, EPlOGLG00000003617, EPlOGLG00000037562, ORGLA06G0130500, ORGLA01G0013900, ORGLA04G0259400, ORGLA11G0015600, ORGLA06G0082100, ORGLA04G0235100, ORGLA03G0018300, EPlOGLG00000025473, ORGLA01G0129800, EPlOGLG00000011518, EPlOGLG00000030375, EPlOGLG00000011251, ORGLA03G0194600, EPlOGLG00000030248, ORGLA11G0114100, EPlOGLG00000026113, ORGLA08G0088600, EPlOGLG00000017990, ORGLA01G0158500, ORGLA01G0366800, ORGLA09G0145200, ORGLA03G0360400,
ORGLA02G0184400, ORGLA09G0022000, ORGLA11G0046100, EPlOGLG00000037918, EPlOGLG00000017933, ORGLA06G0205700, ORGLA01G0381700, ORGLA07G0103600, EPlOGLG00000007506, EPlOGLG00000031482, ORGLA06G0140300, ORGLA07G0114100, EPlOGLG00000030333, EPlOGLG00000002837, ORGLA04G0229200, ORGLA04G0281300, EPlOGLG00000034028, ORGLA11G0024300, ORGLA02G0173200, EPlOGLG00000036011, ORGLA12G0148100, ORGLA02G0064600, ORGLA05G0040800, ORGLA03G0075300, ORGLA04G0257900,
ORGLA04G0151200, ORGLA06G0039000, ORGLA05G0166600, EPlOGLG00000007911, EPlOGLG00000015600, ORGLA04G0021800, ORGLA09G0114300, ORGLA03G0151000, ORGLA01G0338200, ORGLA04G0112400, ORGLA02G0226600, EPlOGLG00000013167, ORGLA04G0128800, EPlOGLG00000029999, ORGLA07G0130400, ORGLA01G0074000, ORGLA05G0018900, ORGLA05G0213600, ORGLA03G0203800, ORGLA02G0071700, ORGLA03G0117400, ORGLA11G0170200, EPlOGLG00000038382, ORGLA08G0078500, ORGLA07G0135200,
ORGLA03G0108000, ORGLA10G0071500, EPlOGLG00000027302, ORGLA09G0117000, ORGLA05G0230700, ORGLA12G0075700, ORGLA07G0222900, EPlOGLG00000018844, ORGLA06G0024800, EPlOGLG00000024038, ORGLA12G0084300, ORGLA02G0129400, EPlOGLG00000022448, ORGLA01G0312100, ORGLA11G0160300, ORGLA03G0308400, EPlOGLG00000036835, ORGLA04G0131800, EPlOGLG00000018817, EPlOGLG00000013197, ORGLA02G0020300, ORGLA07G0264300, ORGLA01G0076800, EPlOGLG00000007245, ORGLA03G0254500,
ORGLA11G0219400, ORGLA03G0147000, ORGLA11G0108300, EPlOGLG00000015759, ORGLA09G0075700, EPlOGLG00000009119, EPlOGLG00000009026, ORGLA02G0205900, ORGLA09G0027400, ORGLA08G0136500, EPlOGLG00000021714, EPlOGLG00000017589, EPlOGLG00000018814, ORGLA03G0137900, ORGLA01G0315000, ORGLA05G0063700, ORGLA04G0241800, ORGLA12G0010300, EPlOGLG00000028420, ORGLA09G0086000, EPlOGLG00000020042, EPlOGLG00000001173, ORGLA03G0135400, ORGLA01G0390000, ORGLA03G0289100,
EPlOGLG00000036150, EPlOGLG00000002155, ORGLA06G0277800, ORGLA05G0037500, ORGLA06G0038200, ORGLA05G0039300, EPlOGLG00000021683, ORGLA03G0090200, ORGLA11G0217100, ORGLA09G0011700, EPlOGLG00000013378, ORGLA09G0171600, ORGLA03G0038500, ORGLA01G0270600, EPlOGLG00000014825, ORGLA11G0066500, ORGLA05G0150000, ORGLA10G0126200, ORGLA08G0125400, ORGLA07G0040000, ORGLA06G0188100, ORGLA07G0202400, ORGLA05G0243900, ORGLA05G0205200, EPlOGLG00000034468,
EPlOGLG00000011791, EPlOGLG00000030614, ORGLA07G0106600, ORGLA01G0335400, ORGLA10G0052600, ORGLA01G0170600, ORGLA06G0035500, ORGLA06G0216800, ORGLA01G0125400, ORGLA06G0280100, ORGLA04G0269300, ORGLA07G0158500, ORGLA07G0045500, ORGLA11G0030400, ORGLA01G0192000, ORGLA12G0026500, EPlOGLG00000038948, ORGLA01G0411600, EPlOGLG00000031345, ORGLA04G0004100, EPlOGLG00000011919, ORGLA03G0299300, ORGLA11G0150600, EPlOGLG00000033895, ORGLA02G0048300,
ORGLA07G0087400, EPlOGLG00000036247, ORGLA03G0197700, ORGLA03G0268100, EPlOGLG00000036809, ORGLA03G0292100, ORGLA04G0157400, ORGLA09G0111100, ORGLA05G0120100, EPlOGLG00000040133, ORGLA01G0182800, ORGLA05G0222400, ORGLA08G0140200, ORGLA01G0094800, ORGLA06G0100800, EPlOGLG00000033571, EPlOGLG00000001263, ORGLA12G0099500, ORGLA04G0046900, ORGLA03G0299600, EPlOGLG00000019742, ORGLA03G0112400, EPlOGLG00000033047, EPlOGLG00000034220, EPlOGLG00000004442,
EPlOGLG00000033055, ORGLA10G0008200, ORGLA03G0291600, ORGLA09G0152900, ORGLA02G0301700, ORGLA01G0201200, ORGLA06G0165300, ORGLA08G0078800, ORGLA05G0164600, ORGLA01G0030300, EPlOGLG00000028475, ORGLA06G0242400, ORGLA03G0121700, EPlOGLG00000034524, ORGLA07G0088600, ORGLA03G0110800, ORGLA01G0045200, ORGLA03G0238400, ORGLA07G0168600, ORGLA03G0152100, ORGLA04G0165900, ORGLA05G0226700, ORGLA07G0207100, ORGLA05G0116700, ORGLA10G0047500,
ORGLA07G0039600, ORGLA12G0064900, ORGLA08G0218100, ORGLA02G0117300, ORGLA08G0120100, ORGLA03G0066800, EPlOGLG00000032666, ORGLA04G0159700, ORGLA05G0240800, ORGLA03G0376800, ORGLA09G0136300, ORGLA04G0006200, ORGLA11G0061300, ORGLA10G0132800, ORGLA07G0085300, EPlOGLG00000031460, ORGLA05G0017800, ORGLA04G0142400, ORGLA04G0107000, ORGLA12G0096300, ORGLA06G0277200, ORGLA12G0172500, ORGLA01G0289100, ORGLA01G0260700, EPlOGLG00000007568,
EPlOGLG00000030475, ORGLA08G0152200, ORGLA06G0120500, ORGLA03G0245700, ORGLA03G0143400, EPlOGLG00000027051, ORGLA03G0308800, EPlOGLG00000019219, EPlOGLG00000033768, ORGLA02G0030500, EPlOGLG00000030808, ORGLA08G0182900, ORGLA06G0054300, ORGLA03G0223800, ORGLA07G0145100, EPlOGLG00000014193, ORGLA01G0101100, ORGLA11G0142200, EPlOGLG00000013402, EPlOGLG00000024414, ORGLA02G0143200, ORGLA01G0105000, EPlOGLG00000024872, ORGLA04G0246400, ORGLA02G0020400,
ORGLA12G0075100, EPlOGLG00000021124, ORGLA12G0020400, ORGLA01G0254000, ORGLA03G0161100, EPlOGLG00000033297, ORGLA09G0136600, ORGLA06G0027600, ORGLA01G0392900, EPlOGLG00000036173, ORGLA08G0148500, ORGLA07G0102400, ORGLA09G0035400, ORGLA04G0209500, ORGLA02G0222700, ORGLA01G0335500, EPlOGLG00000034611, ORGLA12G0012800, ORGLA02G0252700, ORGLA03G0109900, ORGLA03G0027100, EPlOGLG00000018290, EPlOGLG00000040349, ORGLA01G0379200, ORGLA05G0098200,
EPlOGLG00000010792, ORGLA02G0209900, EPlOGLG00000041122, ORGLA03G0112500, ORGLA05G0091800, ORGLA01G0144300, ORGLA06G0296800, ORGLA02G0155500, ORGLA11G0071200, ORGLA10G0128100, ORGLA01G0102000, ORGLA03G0239700, EPlOGLG00000033967, ORGLA02G0321300, EPlOGLG00000034515, ORGLA06G0026000, ORGLA02G0314200, EPlOGLG00000041055, EPlOGLG00000018459, EPlOGLG00000035879, ORGLA08G0117100, ORGLA11G0099300, EPlOGLG00000032686, ORGLA08G0123900, ORGLA05G0095700,
EPlOGLG00000034178, ORGLA05G0069800, EPlOGLG00000022668, ORGLA04G0109000, EPlOGLG00000024139, ORGLA01G0380800, ORGLA05G0049200, ORGLA03G0333700, ORGLA03G0153700, EPlOGLG00000011049, EPlOGLG00000025373, ORGLA12G0148800, ORGLA03G0413100, ORGLA01G0309400, ORGLA08G0199000, EPlOGLG00000033256, ORGLA02G0081100, ORGLA09G0054200, ORGLA03G0414600, ORGLA09G0057000, ORGLA02G0034200, EPlOGLG00000023648, EPlOGLG00000033743, EPlOGLG00000035636, ORGLA05G0041500,
ORGLA10G0057800, ORGLA04G0202900, ORGLA03G0106400, EPlOGLG00000040081, ORGLA10G0147900, ORGLA12G0052100, ORGLA11G0070800, ORGLA11G0142300, ORGLA05G0081100, ORGLA03G0132900, ORGLA01G0156100, ORGLA02G0325100, ORGLA04G0089900, ORGLA08G0048900, ORGLA08G0003600, ORGLA10G0114900, ORGLA04G0187000, EPlOGLG00000018098, EPlOGLG00000025119, ORGLA09G0065800, ORGLA02G0120000, ORGLA07G0200800, ORGLA01G0303800, ORGLA12G0153300, EPlOGLG00000018394,
ORGLA07G0241600, ORGLA11G0108500, EPlOGLG00000019395, ORGLA05G0021400, EPlOGLG00000022303, ORGLA08G0042400, ORGLA04G0047300, ORGLA08G0096300, ORGLA06G0289300, ORGLA07G0189000, ORGLA06G0047700, EPlOGLG00000021345, ORGLA03G0283500, ORGLA03G0305600, ORGLA12G0015000, ORGLA08G0067400, ORGLA09G0158900, ORGLA10G0131900, EPlOGLG00000034002, EPlOGLG00000017380, EPlOGLG00000003607, ORGLA05G0091100, ORGLA01G0357700, ORGLA03G0385000, ORGLA11G0042400,
ORGLA11G0162000, ORGLA09G0133700, EPlOGLG00000001549, ORGLA05G0204000, ORGLA08G0017600, ORGLA03G0372300, EPlOGLG00000007410, ORGLA03G0351100, ORGLA01G0015600, ORGLA02G0111300, EPlOGLG00000005281, ORGLA03G0304600, ORGLA10G0091300, ORGLA10G0017300, EPlOGLG00000014526, ORGLA01G0069400, EPlOGLG00000037632, ORGLA01G0190600, ORGLA06G0034400, EPlOGLG00000020401, ORGLA04G0082500, ORGLA08G0141400, EPlOGLG00000033397, ORGLA02G0028900, ORGLA05G0149900,
EPlOGLG00000035865, ORGLA09G0024500, ORGLA06G0054800, ORGLA08G0196700, ORGLA08G0041500, ORGLA07G0233500, ORGLA12G0182900, ORGLA01G0234900, ORGLA08G0225500, ORGLA07G0134400, ORGLA02G0319800, ORGLA01G0322700, EPlOGLG00000018902, EPlOGLG00000020791, EPlOGLG00000035499, ORGLA05G0188300, EPlOGLG00000030185, ORGLA03G0236700, ORGLA02G0085400, ORGLA05G0032800, EPlOGLG00000004433, ORGLA04G0253100, EPlOGLG00000038900, ORGLA04G0223600, ORGLA01G0108300,
ORGLA07G0042000, EPlOGLG00000034360, ORGLA01G0125800, ORGLA12G0028000, EPlOGLG00000009391, ORGLA08G0116700, ORGLA02G0181600, ORGLA03G0011700, ORGLA08G0200400, ORGLA04G0114200, ORGLA06G0208600, ORGLA06G0280600, ORGLA08G0019400, EPlOGLG00000016359, ORGLA09G0106000, ORGLA03G0361600, ORGLA07G0020500, ORGLA01G0177600, EPlOGLG00000031346, ORGLA11G0131700, ORGLA06G0218600, ORGLA12G0000800, ORGLA06G0233600, EPlOGLG00000021855, ORGLA07G0147100,
ORGLA04G0190100, ORGLA07G0209500, ORGLA06G0299000, ORGLA11G0103400, ORGLA10G0117400, EPlOGLG00000012092, ORGLA04G0272500, ORGLA01G0139000, EPlOGLG00000033866, ORGLA02G0023000, ORGLA06G0035700, EPlOGLG00000034614, ORGLA03G0140000, ORGLA04G0045800, ORGLA03G0192400, EPlOGLG00000030203, EPlOGLG00000014730, ORGLA02G0193500, ORGLA02G0167100, EPlOGLG00000034522, EPlOGLG00000032239, ORGLA04G0100700, ORGLA11G0037100, EPlOGLG00000026269, ORGLA09G0065700,
ORGLA05G0202300, ORGLA01G0115000, ORGLA02G0007100, ORGLA05G0218200, EPlOGLG00000019880, ORGLA02G0324300, ORGLA08G0181400, EPlOGLG00000005006, ORGLA01G0079000, ORGLA04G0238500, ORGLA06G0187100, ORGLA04G0169400, ORGLA04G0157300, EPlOGLG00000035935, ORGLA05G0110400, ORGLA12G0028200, ORGLA03G0052700, EPlOGLG00000026318, ORGLA12G0094600, ORGLA11G0150400, ORGLA01G0363600, ORGLA01G0139700, ORGLA04G0129900, ORGLA02G0277900, ORGLA04G0120400,
EPlOGLG00000034083, ORGLA06G0243000, EPlOGLG00000033664, ORGLA06G0152600, ORGLA01G0285800, ORGLA05G0073700, ORGLA02G0114200, ORGLA12G0142400, ORGLA04G0132400, ORGLA01G0117300, ORGLA04G0111300, ORGLA06G0176300, ORGLA05G0227100, ORGLA10G0099600, ORGLA05G0138100, ORGLA03G0018100, ORGLA04G0156000, ORGLA03G0086600, ORGLA04G0166600, ORGLA03G0060100, ORGLA02G0148900, ORGLA05G0234600, ORGLA03G0366700, ORGLA02G0163200, ORGLA10G0098900,
ORGLA03G0083600, ORGLA03G0125800, EPlOGLG00000018053, ORGLA06G0143400, ORGLA07G0159700, ORGLA04G0201100, ORGLA04G0010600, ORGLA02G0306000, EPlOGLG00000019111, ORGLA08G0095700, ORGLA01G0004500, ORGLA01G0360800, EPlOGLG00000009768, EPlOGLG00000020518, ORGLA02G0028700, EPlOGLG00000001938, ORGLA08G0072300, ORGLA12G0089500, EPlOGLG00000030194, ORGLA10G0026600, ORGLA08G0133700, EPlOGLG00000009004, ORGLA08G0232400, ORGLA01G0022300, ORGLA02G0256300,
ORGLA05G0247700, ORGLA03G0324400, ORGLA02G0065100, ORGLA06G0195900, EPlOGLG00000035927, ORGLA05G0228000, ORGLA03G0277800, ORGLA02G0352800, ORGLA03G0328300, ORGLA05G0232000, ORGLA06G0278000, EPlOGLG00000034702, ORGLA12G0125800, ORGLA01G0147700, EPlOGLG00000011283, EPlOGLG00000032348, EPlOGLG00000027074, EPlOGLG00000033086, EPlOGLG00000010276, ORGLA01G0091800, EPlOGLG00000011952, ORGLA03G0337200, ORGLA03G0199500, ORGLA02G0314000, EPlOGLG00000036151,
EPlOGLG00000035015, ORGLA12G0197800, EPlOGLG00000031225, ORGLA08G0074200, ORGLA03G0250600, EPlOGLG00000002519, ORGLA07G0195800, ORGLA06G0174600, ORGLA09G0114400, ORGLA03G0079700, ORGLA09G0128000, ORGLA12G0045100, ORGLA05G0114100, ORGLA03G0299100, ORGLA09G0046600, ORGLA09G0114000, EPlOGLG00000032289, ORGLA07G0127300, ORGLA06G0089300, ORGLA02G0013200, EPlOGLG00000019949, EPlOGLG00000015557, ORGLA03G0020000, ORGLA09G0116800, ORGLA03G0287400,
ORGLA02G0314900, ORGLA03G0314400, ORGLA11G0133100, ORGLA07G0044000, ORGLA02G0095100, EPlOGLG00000032767, ORGLA04G0040200, EPlOGLG00000040864, ORGLA02G0016800, ORGLA11G0117700, ORGLA05G0187900, ORGLA01G0178700, EPlOGLG00000032651, ORGLA06G0068500, ORGLA06G0093000, ORGLA12G0075800, ORGLA08G0143700, EPlOGLG00000003082, EPlOGLG00000034272, ORGLA09G0042300, ORGLA07G0153900, ORGLA06G0041800, ORGLA03G0348500, ORGLA11G0045000, EPlOGLG00000028446,
ORGLA02G0268900, ORGLA03G0368700, EPlOGLG00000001800, ORGLA03G0401500, EPlOGLG00000024355, ORGLA08G0097200, ORGLA02G0128100, ORGLA02G0263500, ORGLA05G0069300, ORGLA03G0250100, ORGLA03G0235300, ORGLA11G0161700, EPlOGLG00000016316, ORGLA07G0139300, ORGLA07G0196600, ORGLA06G0280800, ORGLA01G0379700, ORGLA10G0145100, ORGLA03G0202100, ORGLA07G0220600, ORGLA08G0007400, ORGLA02G0135700, ORGLA05G0178500, ORGLA03G0253800, ORGLA08G0116600,
ORGLA04G0097700, ORGLA01G0396000, ORGLA01G0104600, ORGLA05G0052800, ORGLA03G0272900, EPlOGLG00000020831, ORGLA01G0374200, ORGLA03G0317300, EPlOGLG00000035844, ORGLA01G0021600, ORGLA05G0048100, ORGLA09G0004400, ORGLA01G0056700, ORGLA01G0007700, ORGLA05G0205300, ORGLA07G0218500, EPlOGLG00000015805, ORGLA01G0298300, ORGLA06G0094300, ORGLA07G0020100, ORGLA02G0266500, ORGLA02G0147200, ORGLA01G0409400, EPlOGLG00000039752, ORGLA12G0116300,
EPlOGLG00000029551, EPlOGLG00000027050, ORGLA07G0184800, EPlOGLG00000034978, ORGLA02G0176100, ORGLA06G0133200, ORGLA04G0161600, ORGLA03G0018200, ORGLA01G0343300, ORGLA01G0351200, ORGLA06G0063000, EPlOGLG00000010106, ORGLA01G0297300, ORGLA12G0153600, ORGLA03G0268700, ORGLA04G0054400, EPlOGLG00000003244, ORGLA02G0178400, EPlOGLG00000030522, ORGLA07G0153300, EPlOGLG00000033579, EPlOGLG00000017998, ORGLA02G0336300, EPlOGLG00000018795, ORGLA11G0067700,
ORGLA01G0329500, ORGLA12G0002000, ORGLA05G0173600, ORGLA05G0004000, EPlOGLG00000037969, ORGLA06G0048600, ORGLA12G0019000, ORGLA11G0019300, EPlOGLG00000020874, ORGLA11G0072000, EPlOGLG00000004966, ORGLA01G0300800, ORGLA03G0319900, ORGLA05G0244100, ORGLA05G0021600, ORGLA11G0190100, ORGLA06G0247800, ORGLA03G0102300, ORGLA07G0076600, ORGLA11G0029800, ORGLA05G0211200, ORGLA11G0038000, ORGLA06G0050200, ORGLA10G0026400, ORGLA02G0316000,
ORGLA03G0050200, EPlOGLG00000020496, EPlOGLG00000024019, ORGLA01G0341800, ORGLA08G0017800, ORGLA02G0169000, ORGLA02G0227000, EPlOGLG00000004055, ORGLA04G0233000, ORGLA02G0271800, ORGLA03G0118700, ORGLA03G0016700, EPlOGLG00000016142, ORGLA03G0201000, ORGLA10G0012000, ORGLA01G0380600, ORGLA06G0184300, ORGLA11G0110500, ORGLA06G0030300, ORGLA01G0394100, ORGLA01G0053400, ORGLA03G0153300, ORGLA06G0167500, ORGLA07G0054800, ORGLA03G0386200,
ORGLA07G0257000, ORGLA06G0063300, ORGLA05G0056500, ORGLA08G0161800, ORGLA07G0239000, EPlOGLG00000037371, ORGLA01G0399400, ORGLA02G0325700, EPlOGLG00000011878, ORGLA12G0071700, ORGLA03G0026300, ORGLA03G0177400, ORGLA01G0042500, ORGLA07G0151700, ORGLA04G0200600, EPlOGLG00000019908, EPlOGLG00000031077, ORGLA11G0101400, ORGLA06G0067000, ORGLA08G0130000, ORGLA06G0214500, ORGLA03G0298700, ORGLA05G0125600, ORGLA02G0063500, ORGLA12G0178100,
ORGLA03G0162300, EPlOGLG00000036475, ORGLA02G0068000, ORGLA03G0055800, EPlOGLG00000000831, ORGLA07G0116400, ORGLA02G0062000, ORGLA06G0199500, EPlOGLG00000035708, ORGLA04G0084000, ORGLA12G0184900, ORGLA12G0030100, ORGLA04G0278200, EPlOGLG00000019092, EPlOGLG00000008535, EPlOGLG00000010929, ORGLA07G0157300, ORGLA01G0354700, ORGLA02G0231700, ORGLA01G0301100, ORGLA04G0136400, ORGLA05G0189300, ORGLA12G0203900, ORGLA10G0133200, ORGLA10G0144100,
EPlOGLG00000030388, EPlOGLG00000037656, ORGLA07G0141200, EPlOGLG00000020988, ORGLA02G0053300, ORGLA01G0087300, ORGLA07G0117500, EPlOGLG00000033393, ORGLA09G0040300, EPlOGLG00000018710, ORGLA01G0119000, ORGLA01G0005600, ORGLA01G0327600, ORGLA10G0054800, ORGLA09G0104300, ORGLA10G0021000, ORGLA03G0028900, EPlOGLG00000031350, EPlOGLG00000015686, EPlOGLG00000034150, ORGLA03G0085500, ORGLA07G0139700, ORGLA03G0080400, ORGLA01G0351600, ORGLA05G0044800,
EPlOGLG00000029206, ORGLA01G0000800, ORGLA01G0310100, ORGLA09G0097200, ORGLA12G0166500, ORGLA04G0122400, EPlOGLG00000012071, ORGLA07G0089400, ORGLA02G0094300, ORGLA07G0135900, ORGLA11G0213500, ORGLA04G0190800, ORGLA06G0225700, EPlOGLG00000037948, ORGLA11G0213400, ORGLA01G0178600, ORGLA07G0148900, ORGLA03G0197600, ORGLA02G0055700, ORGLA01G0229400, ORGLA06G0282400, ORGLA10G0124600, ORGLA09G0101700, ORGLA01G0393700, ORGLA02G0353300
